Lipoprotein biosynthesis (signal peptide cleavage) in Brevibacterium yomogidense

Class: Protein modification. Proteins placed by automatic annotation (unreviewed entries).

Other members. Genes: lspA (FM105_07635, A0A1X6XF12)
